RNA processing > pre-mRNA splicing > spliceosome-associated non-snRNP MOS4-associated complex (MAC) > core components > component CDC5/MAC1
Hordeum vulgare, MapMan bin assignment (PLAZA 5.0)

Identifier: 16.2.5.1.2
Parent bin: RNA processing > pre-mRNA splicing > spliceosome-associated non-snRNP MOS4-associated complex (MAC) > core components

Genes assigned to this bin (2):
- Horvu_MOREX_5H01G470500
- Horvu_MOREX_5H01G639600
